Betaine biosynthesis via choline pathway in Rosenbergiella nectarea

Class: Amine and polyamine biosynthesis. Proteins placed by automatic annotation (unreviewed entries).

Sub-pathway: betaine from betaine aldehyde
Step 1 of 1: betaine-aldehyde dehydrogenase (EC 1.2.1.8); choline dehydrogenase (EC 1.1.99.1). Genes: betA (SAMN05216522_101381, A0A1H9DR81)
  betaine aldehyde + NAD(+) + H2O = glycine betaine + NADH + 2 H(+) [RHEA:15305]
  choline + A = betaine aldehyde + AH2 [RHEA:17433]
Step 1 of 1: betaine-aldehyde dehydrogenase (EC 1.2.1.8). Genes: betB (SAMN05216522_101382, A0A1H9DR98)
  betaine aldehyde + NAD(+) + H2O = glycine betaine + NADH + 2 H(+) [RHEA:15305]
  betaine aldehyde + NADP(+) + H2O = glycine betaine + NADPH + 2 H(+) [RHEA:30067]

Not placed at a step:
Other members. Genes: betI (SAMN05216522_101383, A0A1H9DRD7)
